Organism: Atractosteus spatula. Proteins placed by automatic annotation (unreviewed entries).

Sub-pathway: UDP-alpha-D-glucuronate from UDP-alpha-D-glucose
Step 1 of 1: UDP-glucose 6-dehydrogenase (EC 1.1.1.22). Genes: Ugdh_1 (GTO95_0018477, A0A8J7NU35), Ugdh_0 (GTO95_0012435, A0A8J7TKU5)
  UDP-alpha-D-glucose + 2 NAD(+) + H2O = UDP-alpha-D-glucuronate + 2 NADH + 3 H(+) [RHEA:23596]

Pathway: UDP-alpha-D-glucuronate biosynthesis (nucleotide-sugar biosynthesis) in Atractosteus spatula.
